Cysteine Metabolism in Lutibaculum baratangense AMV1
Subsystem of EMBL GEMs Lutibaculum baratangense AMV1, a genome-scale metabolic model of Lutibaculum baratangense AMV1. It holds 11 reactions and 20 genes.
The model file names no subsystems; reactions are grouped by the subsystem or pathway that their identifiers have in BiGG, VMH, KEGG or MetaCyc, so a group may be only a fragment of its pathway.

reaction | equation | compartment | EC | gene rule | PMID
AMPTASECG: Alanyl aminopeptidase (cys-gly) | Cys-Gly + H2O → L-Cysteine + Glycine | cytosol | 3.4.13.18 | WP_023432627.1 or WP_040484918.1 or WP_040486263.1 | -
AHSERL4: Cysteine synthase  Thiosulfate | O-Acetyl-L-serine + Reduced thioredoxin + Thiosulfate ⇌ Acetate + L-Cysteine + H+ + Sulfite + Oxidized thioredoxin | cytosol | 2.5.1.47, 2.5.1.49, 4.2.99.8 | - | -
CYSDS: Cysteine Desulfhydrase | L-Cysteine + H2O → Hydrogen sulfide + Ammonium + Pyruvate | cytosol | 4.4.1.8 | WP_023433525.1 or WP_040485568.1 | -
CYSS: Cysteine synthase | O-Acetyl-L-serine + Hydrogen sulfide → Acetate + L-Cysteine + H+ | cytosol | 2.5.1.65 | WP_023431329.1 or WP_023433534.1 or WP_081718606.1 | -
SADT2: Sulfate adenyltransferase | ATP + GTP + H2O + Sulfate → Adenosine 5'-phosphosulfate + GDP + Phosphate + Diphosphate | cytosol | 2.7.7.4 | WP_023432581.1 | -
ADSK: Adenylyl-sulfate kinase | Adenosine 5'-phosphosulfate + ATP → ADP + H+ + 3'-Phosphoadenylyl sulfate | cytosol | 2.7.1.25 | - | -
PAPSR: Phosphoadenylyl-sulfate reductase (thioredoxin) | 3'-Phosphoadenylyl sulfate + Reduced thioredoxin → 2 H+ + Adenosine 3',5'-bisphosphate + Sulfite + Oxidized thioredoxin | cytosol | 1.8.4.8 | WP_023431482.1 or WP_040485967.1 or WP_051402482.1 | -
BPNT: 3',5'-bisphosphate nucleotidase | H2O + Adenosine 3',5'-bisphosphate → AMP + Phosphate | cytosol | 3.1.3.7 | WP_023432405.1 or WP_023433735.1 or WP_023433909.1 | -
PAPSR2: Phosphoadenylyl-sulfate reductase (glutaredoxin) | Glutaredoxin (reduced) + 3'-Phosphoadenylyl sulfate → Glutaredoxin (oxidized) + 2 H+ + Adenosine 3',5'-bisphosphate + Sulfite | cytosol | 1.8.4.8 | WP_023432665.1 or WP_023434277.1 | -
SERAT: Serine O-acetyltransferase | Acetyl-CoA + L-Serine ⇌ O-Acetyl-L-serine + CoA | cytosol | 2.3.1.30 | WP_023432163.1 or WP_051402446.1 | -
SLCYSS: O-acetyl-L-serine sulfhydrylase | O-Acetyl-L-serine + Thiosulfate → Acetate + S-Sulfo-L-cysteine | cytosol | 2.5.1.47 | WP_023433917.1 | -

Genes: WP_023432627.1, WP_040484918.1, WP_040486263.1, WP_023432405.1, WP_023433735.1, WP_023433909.1, WP_023433525.1, WP_040485568.1, WP_023431329.1, WP_023433534.1, WP_081718606.1, WP_023431482.1, WP_040485967.1, WP_051402482.1, WP_023432665.1, WP_023434277.1, WP_023432581.1, WP_023432163.1, WP_051402446.1, WP_023433917.1